Pathway: Pyrimidine metabolism - Candidatus Nitrotoga arctica
KEGG pathway narc00240
Organism: Candidatus Nitrotoga arctica (Prokaryotes > Bacteria > Betaproteobacteria > Nitrotoga)
Genes are placed on KEGG's reference pathway by orthology. The organism may not use every step.
Class: Metabolism > Nucleotide metabolism

Pyrimidine deoxyribonucleotide biosynthesis, UDP => dTTP (module M00938, complete in this genome)
Step 1: UDP => dUDP. dUDP + Thioredoxin disulfide + H2O <=> Thioredoxin + UDP (R02018, EC 1.17.4.1). Catalysed by ribonucleoside-diphosphate reductase alpha chain: nrdA (NTG6680_0134); ribonucleoside-diphosphate reductase beta chain: nrdB (NTG6680_0133).
Step 2: dUDP <=> dUTP. ATP + dUDP <=> ADP + dUTP (R02331, EC 2.7.4.6). Catalysed by nucleoside-diphosphate kinase: ndk (NTG6680_1681).
Step 3: dUTP => dUMP. dUTP + H2O <=> dUMP + Diphosphate (R02100, EC 3.6.1.23). Catalysed by dUTP diphosphatase: dut (NTG6680_1273).
Step 4: dUMP => dTMP. dUMP + 5,10-Methylenetetrahydrofolate <=> Dihydrofolate + dTMP (R02101, EC 2.1.1.45). Catalysed by thymidylate synthase: thyA (NTG6680_2583).
Step 5: dTMP => dTDP. ATP + dTMP <=> ADP + dTDP (R02094, EC 2.7.4.9). Catalysed by dTMP kinase: tmk (NTG6680_1625).
Step 6: dTDP <=> dTTP. ATP + dTDP <=> ADP + dTTP (R02093, EC 2.7.4.6). Catalysed by nucleoside-diphosphate kinase: ndk.

Pyrimidine ribonucleotide biosynthesis, UMP => UDP/UTP,CDP/CTP (module M00052, complete in this genome)
Step 1: UMP <=> UDP. ATP + UMP <=> ADP + UDP (R00158, EC 2.7.4.22). Catalysed by uridylate kinase: pyrH (NTG6680_1507).
Step 2: UDP <=> UTP. ATP + UDP <=> ADP + UTP (R00156, EC 2.7.4.6). Catalysed by nucleoside-diphosphate kinase: ndk.
Step 3: UTP => CTP. ATP + UTP + Ammonia <=> ADP + Orthophosphate + CTP (R00571, EC 6.3.4.2). Catalysed by CTP synthase: pyrG (NTG6680_1773). Alternatively: ATP + UTP + L-Glutamine + H2O <=> ADP + Orthophosphate + CTP + L-Glutamate (R00573, EC 6.3.4.2). Catalysed by CTP synthase: pyrG.
Step 4: CTP <=> CDP. ATP + CDP <=> ADP + CTP (R00570, EC 2.7.4.6). Catalysed by nucleoside-diphosphate kinase: ndk.

Deoxyribonucleotide biosynthesis, ADP/GDP/CDP/UDP => dATP/dGTP/dCTP/dUTP (module M00053, complete in this genome)
Step 1: ADP => dADP. dADP + Thioredoxin disulfide + H2O <=> Thioredoxin + ADP (R02017, EC 1.17.4.1). Catalysed by ribonucleoside-diphosphate reductase alpha chain: nrdA; ribonucleoside-diphosphate reductase beta chain: nrdB.
Step 2: dADP => dATP. ATP + dADP <=> ADP + dATP (R01137, EC 2.7.4.6). Catalysed by nucleoside-diphosphate kinase: ndk.
Step 3: New starting compound: GDP => dGDP. dGDP + Thioredoxin disulfide + H2O <=> GDP + Thioredoxin (R02019, EC 1.17.4.1). Catalysed by ribonucleoside-diphosphate reductase alpha chain: nrdA; ribonucleoside-diphosphate reductase beta chain: nrdB.
Step 4: dGDP => dGTP. ATP + dGDP <=> ADP + dGTP (R01857, EC 2.7.4.6). Catalysed by nucleoside-diphosphate kinase: ndk.
Step 5: New starting compound: CDP => dCDP. dCDP + Thioredoxin disulfide + H2O <=> Thioredoxin + CDP (R02024, EC 1.17.4.1). Catalysed by ribonucleoside-diphosphate reductase alpha chain: nrdA; ribonucleoside-diphosphate reductase beta chain: nrdB.
Step 6: dCDP <=> dCTP. ATP + dCDP <=> ADP + dCTP (R02326, EC 2.7.4.6). Catalysed by nucleoside-diphosphate kinase: ndk.
Step 7: New starting compound: UDP => dUDP. Reaction R02018 (nrdA, nrdB), as in step 1 of module M00938.
Step 8: dUDP <=> dUTP. Reaction R02331 (ndk), as in step 2 of module M00938.

De novo pyrimidine biosynthesis, glutamine (+ PRPP) => UMP (module M00051, partly present)
Step 1: L-Glutamine => Carbamoyl phosphate. 2 ATP + L-Glutamine + HCO3- + H2O <=> 2 ADP + Orthophosphate + L-Glutamate + Carbamoyl phosphate (R00575, EC 6.3.5.5). Catalysed by carbamoyl-phosphate synthase large subunit: carB (NTG6680_2481); carbamoyl-phosphate synthase small subunit: carA (NTG6680_2482).
Step 2: Carbamoyl phosphate => N-Carbamoyl-L-aspartate. Carbamoyl phosphate + L-Aspartate <=> Orthophosphate + N-Carbamoyl-L-aspartate (R01397, EC 2.1.3.2). Catalysed by aspartate carbamoyltransferase catalytic subunit: pyrB (NTG6680_0652).
Step 3: N-Carbamoyl-L-aspartate <=> (S)-Dihydroorotate. (S)-Dihydroorotate + H2O <=> N-Carbamoyl-L-aspartate (R01993, EC 3.5.2.3). Catalysed by dihydroorotase: pyrC (NTG6680_0651), pyrC (NTG6680_0692).
Step 4: (S)-Dihydroorotate <=> Orotate. (S)-Dihydroorotate + Quinone <=> Orotate + Hydroquinone (R01868, EC 1.3.5.2). Catalysed by dihydroorotate dehydrogenase: pyrD (NTG6680_0263).
Step 5: Orotate + 5-Phospho-alpha-D-ribose 1-diphosphate <=> Orotidine 5'-phosphate. Orotidine 5'-phosphate + Diphosphate <=> Orotate + 5-Phospho-alpha-D-ribose 1-diphosphate (R01870, EC 2.4.2.10). Catalysed by orotate phosphoribosyltransferase: pyrE (NTG6680_0181).
Step 6: Orotidine 5'-phosphate => UMP. Orotidine 5'-phosphate <=> UMP + CO2 (R00965, EC 4.1.1.23). Catalysed by orotidine-5'-phosphate decarboxylase: pyrF (NTG6680_1292).

Further reactions
* UMP => Uridine. UMP + H2O <=> Uridine + Orthophosphate (R00963, EC 3.1.3.5). Catalysed by 5'/3'-nucleotidase: umpG (NTG6680_1602).
* Uridine <=> Uracil. Uridine + Orthophosphate <=> Uracil + alpha-D-Ribose 1-phosphate (R01876, EC 2.4.2.2). Catalysed by purine/pyrimidine-nucleoside phosphorylase: ppnP (NTG6680_2812).
* dUMP => dUDP. ATP + dUMP <=> ADP + dUDP (R02098, EC 2.7.4.9). Catalysed by dTMP kinase: tmk.
* dUMP => Deoxyuridine. dUMP + H2O <=> Deoxyuridine + Orthophosphate (R02102, EC 3.1.3.5). Catalysed by 5'/3'-nucleotidase: umpG.
* dTMP => Thymidine. dTMP + H2O <=> Thymidine + Orthophosphate (R01569, EC 3.1.3.5). Catalysed by 5'/3'-nucleotidase: umpG.
* Thymidine <=> Thymine + 2-Deoxy-D-ribose 1-phosphate. Thymidine + Orthophosphate <=> Thymine + 2-Deoxy-D-ribose 1-phosphate (R01570, EC 2.4.2.2). Catalysed by purine/pyrimidine-nucleoside phosphorylase: ppnP.
* dTTP => dTMP. dTTP + H2O <=> dTMP + Diphosphate (R11323, EC 3.6.1.-). Catalysed by nucleoside triphosphate pyrophosphatase: yhdE (NTG6680_0194).
* UTP => UMP. UTP + H2O <=> UMP + Diphosphate (R00662, EC 3.6.1.-). Catalysed by nucleoside triphosphate pyrophosphatase: yhdE; UTP pyrophosphatase: ygjP (NTG6680_2344).
* CTP => CMP. CTP + H2O <=> CMP + Diphosphate (R00515, EC 3.6.1.-). Catalysed by nucleoside triphosphate pyrophosphatase: yhdE.
* Cytosine <=> Cytidine. Cytidine + Orthophosphate <=> Cytosine + alpha-D-Ribose 1-phosphate (R02296, EC 2.4.2.2). Catalysed by purine/pyrimidine-nucleoside phosphorylase: ppnP.
* CMP => Cytidine. CMP + H2O <=> Cytidine + Orthophosphate (R00511, EC 3.1.3.5). Catalysed by 5'/3'-nucleotidase: umpG.
* dCMP => Deoxycytidine. dCMP + H2O <=> Deoxycytidine + Orthophosphate (R01664, EC 3.1.3.5). Catalysed by 5'/3'-nucleotidase: umpG.
* 2'-Deoxy-5-hydroxymethylcytidine-5'-diphosphate => 2'-Deoxy-5-hydroxymethylcytidine-5'-triphosphate. 2'-Deoxy-5-hydroxymethylcytidine-5'-diphosphate + ATP <=> 2'-Deoxy-5-hydroxymethylcytidine-5'-triphosphate + ADP (R00139, EC 2.7.4.6). Catalysed by nucleoside-diphosphate kinase: ndk.
* dCTP => dUTP. dCTP + H2O <=> dUTP + Ammonia (R02325, EC 3.5.4.13). Catalysed by dCTP deaminase: dcd (NTG6680_2684).
* 3'-UMP => Uridine. 3'-UMP + H2O <=> Uridine + Orthophosphate (R01877, EC 3.1.3.6). Catalysed by 5'/3'-nucleotidase: umpG.
* 3'-CMP => Cytidine. 3'-CMP + H2O <=> Cytidine + Orthophosphate (R02370, EC 3.1.3.6). Catalysed by 5'/3'-nucleotidase: umpG.

Modules complete in this genome
* Pyrimidine ribonucleotide biosynthesis, UMP => UDP/UTP,CDP/CTP (M00052)
* Deoxyribonucleotide biosynthesis, ADP/GDP/CDP/UDP => dATP/dGTP/dCTP/dUTP (M00053)
* Pyrimidine deoxyribonucleotide biosynthesis, UDP => dTTP (M00938)
